Sulfur metabolism in Anthoscopus minutus

Class: Energy metabolism. Proteins placed by automatic annotation (unreviewed entries).

Member: sulfite oxidase (EC 1.8.3.1). Genes: Suox (ANTMIN_R14327, A0A7L2EK62)
  sulfite + O2 + H2O = sulfate + H2O2 [RHEA:24600]
